Organism: Marchantia polymorpha
Source: MapMan bin assignment (PLAZA 5.0)

Genes assigned to this bin (1):
- Mapoly0036s0053

MapMan bin: Protein modification > cysteine disulfide formation > mitochondrion > sulfhydryl oxidase (ERV1)
Identifier: 18.12.3.1
Parent bin: Protein modification > cysteine disulfide formation > mitochondrion
